Glutathione metabolism - Rickettsia conorii
KEGG pathway rco00480
Organism: Rickettsia conorii (Prokaryotes > Bacteria > Alphaproteobacteria > Rickettsia)
Projected from a reference pathway through KEGG orthologs, so not all of it need apply to this organism.
Class: Metabolism > Metabolism of other amino acids

[Reactions]
  Cys-Gly => Glycine + L-Cysteine. Cys-Gly + H2O <=> L-Cysteine + Glycine (R00899, EC 3.4.11.1). Catalysed by leucyl aminopeptidase: pepA (RC0184).
  RX + Glutathione => R-S-Glutathione. RX + Glutathione <=> Halide + R-S-Glutathione (R03522, EC 2.5.1.18). Catalysed by glutathione S-transferase: RC0782.
  R-S-Cysteinylglycine => S-Substituted L-cysteine + Glycine. R-S-Cysteinylglycine + H2O <=> S-Substituted L-cysteine + Glycine (R04951, EC 3.4.11.1). Catalysed by leucyl aminopeptidase: pepA.
  NADP+ => NADPH. Isocitrate + NADP+ <=> 2-Oxoglutarate + CO2 + NADPH + H+ (R00267, EC 1.1.1.42). Catalysed by isocitrate dehydrogenase: icd (RC0353).
